A KEGG organism pathway
Organism: Paenibacillus thiaminolyticus (Prokaryotes > Bacteria > Bacilli > Paenibacillus)
Derived from the reference map by orthology, which does not show that the pathway is active here.
Only part of this genome's gene assignments is listed here.

Genes
* NDS46_27480: undecaprenyl/decaprenyl-phosphate alpha-N-acetylglucosaminyl 1-phosphate transferase [K02851; EC 2.7.8.33, 2.7.8.35]

This pathway is O-Antigen repeat unit biosynthesis - Paenibacillus thiaminolyticus.
KEGG pathway pthi00542
Class: Metabolism > Glycan biosynthesis and metabolism
